Pathway: Glycerophospholipid metabolism - Mesorhizobium japonicum MAFF 303099
KEGG pathway mlo00564
Organism: Mesorhizobium japonicum MAFF 303099 (Prokaryotes > Bacteria > Alphaproteobacteria > Mesorhizobium)
Derived from the reference map by orthology, which does not show that the pathway is active here.
Class: Metabolism > Lipid metabolism

## Phosphatidylcholine (PC) biosynthesis, PE => PC (module M00091, complete in this genome)
(1) Phosphatidylethanolamine => Phosphatidyl-N-methylethanolamine. S-Adenosyl-L-methionine + Phosphatidylethanolamine <=> S-Adenosyl-L-homocysteine + Phosphatidyl-N-methylethanolamine (R02056, EC 2.1.1.17). Catalysed by phosphatidylethanolamine/phosphatidyl-N-methylethanolamine N-methyltransferase: mll4753, mlr5374.
(2) Phosphatidyl-N-methylethanolamine => Phosphatidyl-N-dimethylethanolamine. S-Adenosyl-L-methionine + Phosphatidyl-N-methylethanolamine <=> S-Adenosyl-L-homocysteine + Phosphatidyl-N-dimethylethanolamine (R03424, EC 2.1.1.71). Catalysed by phosphatidylethanolamine/phosphatidyl-N-methylethanolamine N-methyltransferase: mll4753, mlr5374.
(3) Phosphatidyl-N-dimethylethanolamine => Phosphatidylcholine. S-Adenosyl-L-methionine + Phosphatidyl-N-dimethylethanolamine <=> S-Adenosyl-L-homocysteine + Phosphatidylcholine (R01320, EC 2.1.1.71). Catalysed by phosphatidylethanolamine/phosphatidyl-N-methylethanolamine N-methyltransferase: mll4753, mlr5374.

## Phosphatidylethanolamine (PE) biosynthesis, PA => PS => PE (module M00093, complete in this genome)
(1) Phosphatidate => CDP-diacylglycerol. CTP + Phosphatidate <=> Diphosphate + CDP-diacylglycerol (R01799, EC 2.7.7.41). Catalysed by phosphatidate cytidylyltransferase: mll0639.
(2) CDP-diacylglycerol => Phosphatidylserine. CDP-diacylglycerol + L-Serine <=> CMP + Phosphatidylserine (R01800, EC 2.7.8.8). Catalysed by CDP-diacylglycerol---serine O-phosphatidyltransferase: mlr5886, mlr7822.
(3) Phosphatidylserine => Phosphatidylethanolamine. Phosphatidylserine <=> Phosphatidylethanolamine + CO2 (R02055, EC 4.1.1.65). Catalysed by phosphatidylserine decarboxylase: mlr7821.

## Further reactions
  1,2-Diacyl-sn-glycerol => Phosphatidate. ATP + 1,2-Diacyl-sn-glycerol <=> ADP + Phosphatidate (R02240, EC 2.7.1.107). Catalysed by diacylglycerol kinase (ATP): mll0823.
  1,2-Diacyl-sn-glycerol => Diacylglycerylhomoserine. 1,2-Diacyl-sn-glycerol + S-Adenosyl-L-methionine <=> Diacylglycerylhomoserine + 5'-Methylthioadenosine (R09072). Catalysed by S-adenosylmethionine-diacylglycerol 3-amino-3-carboxypropyl transferase: mlr1574.
  Diacylglycerylhomoserine => Diacylglyceryl-N,N,N-trimethylhomoserine. Diacylglycerylhomoserine + 3 S-Adenosyl-L-methionine <=> Diacylglyceryl-N,N,N-trimethylhomoserine + 3 S-Adenosyl-L-homocysteine (R09073). Catalysed by S-adenosylmethionine-diacylgycerolhomoserine-N-methlytransferase: mlr1575.
  sn-Glycero-3-phosphocholine => sn-Glycerol 3-phosphate + Choline. sn-Glycero-3-phosphocholine + H2O <=> Choline + sn-Glycerol 3-phosphate (R01030, EC 3.1.4.46). Catalysed by glycerophosphoryl diester phosphodiesterase: mlr8455.
  sn-Glycerol 3-phosphate <=> Glycerone phosphate. sn-Glycerol 3-phosphate + NAD+ <=> Glycerone phosphate + NADH + H+ (R00842, EC 1.1.1.94). Catalysed by glycerol-3-phosphate dehydrogenase (NAD(P)+): mlr4225.
  1-Acyl-sn-glycerol 3-phosphate => Phosphatidate. Phosphatidate + CoA <=> 1-Acyl-sn-glycerol 3-phosphate + Acyl-CoA (R02241, EC 2.3.1.51). Catalysed by 1-acyl-sn-glycerol-3-phosphate acyltransferase: mlr3529.
  sn-Glycerol 3-phosphate <=> Glycerone phosphate. sn-Glycerol 3-phosphate + NADP+ <=> Glycerone phosphate + NADPH + H+ (R00844, EC 1.1.1.94). Catalysed by glycerol-3-phosphate dehydrogenase (NAD(P)+): mlr4225.
  sn-Glycerol 3-phosphate <=> Glycerone phosphate. sn-Glycerol 3-phosphate + FAD <=> Glycerone phosphate + FADH2 (R00848, EC 1.1.5.3). Catalysed by glycerol-3-phosphate dehydrogenase: mll0710.
  sn-Glycerol 3-phosphate => 1-Acyl-sn-glycerol 3-phosphate. Acyl phosphate + sn-Glycerol 3-phosphate <=> 1-Acyl-sn-glycerol 3-phosphate + Orthophosphate (R12241, EC 2.3.1.275). Catalysed by acyl phosphate:glycerol-3-phosphate acyltransferase: mlr0688.
  sn-Glycero-3-phosphoethanolamine => Ethanolamine + sn-Glycerol 3-phosphate. sn-Glycero-3-phosphoethanolamine + H2O <=> Ethanolamine + sn-Glycerol 3-phosphate (R01470, EC 3.1.4.46). Catalysed by glycerophosphoryl diester phosphodiesterase: mlr8455.
  2-Acyl-sn-glycero-3-phosphoethanolamine => Phosphatidylethanolamine. Acyl-[acyl-carrier protein] + 2-Acyl-sn-glycero-3-phosphoethanolamine <=> Acyl-carrier protein + Phosphatidylethanolamine (R04864, EC 2.3.1.40). Catalysed by acyl-[acyl-carrier-protein]-phospholipid O-acyltransferase / long-chain-fatty-acid--[acyl-carrier-protein] ligase: mll7824, mlr5451.
  CDP-diacylglycerol => Phosphatidylglycerophosphate. CDP-diacylglycerol + sn-Glycerol 3-phosphate <=> CMP + Phosphatidylglycerophosphate (R01801, EC 2.7.8.5). Catalysed by CDP-diacylglycerol---glycerol-3-phosphate 3-phosphatidyltransferase: mlr7913.
  CDP-diacylglycerol + Phosphatidylglycerol => Cardiolipin. Phosphatidylglycerol + CDP-diacylglycerol <=> Cardiolipin + CMP (R02030, EC 2.7.8.41). Catalysed by cardiolipin synthase (CMP-forming): mlr7964.
  Phosphatidylglycerol => Cardiolipin. 2 Phosphatidylglycerol <=> Cardiolipin + Glycerol (R07390, EC 2.7.8.-). Catalysed by cardiolipin synthase A/B: mlr2852.
  Phosphatidylglycerol => Cardiolipin. Phosphatidylglycerol + Phosphatidylethanolamine <=> Cardiolipin + Ethanolamine (R11062, EC 2.7.8.-). Catalysed by cardiolipin synthase C: mlr8077, mlr9675.
  CDP-diacylglycerol => Phosphatidylcholine. CDP-diacylglycerol + Choline <=> CMP + Phosphatidylcholine (R05794, EC 2.7.8.24). Catalysed by phosphatidylcholine synthase: mll0506.

## Other genes on the map
  mlr3034: lysophospholipase L2 [K01048; EC 3.1.1.5]

## Modules complete in this genome
  Phosphatidylcholine (PC) biosynthesis, PE => PC (M00091)
  Phosphatidylethanolamine (PE) biosynthesis, PA => PS => PE (M00093)
